Lipoate biosynthesis in Microcystis aeruginosa NIES-843

Genome GCF_000010625.1 (Cyanobacteriota); 3 of 3 orthologous groups present.

- LipA, Lipoate synthase (COG0320; EC 2.8.1.8): MAE_RS03660 (WP_004163198.1, 291 aa), MAE_RS23420 (WP_012267728.1, 294 aa)
  [[Fe-S] cluster scaffold protein carrying a second [4Fe-4S](2+) cluster] + N(6)-octanoyl-L-lysyl-[protein] + 2 oxidized [2Fe-2S]-[ferredoxin] + 2 S-adenosyl-L-methionine + 4 H(+) = [[Fe-S] cluster scaffold protein] + N(6)-[(R)-dihydrolipoyl]-L-lysyl-[protein] + 4 Fe(3+) + 2 hydrogen sulfide + 2 5'-deoxyadenosine + 2 L-methionine + 2 reduced [2Fe-2S]-[ferredoxin]
- LipB, Lipoate-protein ligase B (COG0321; EC 2.3.1.181): MAE_RS07770 (WP_002757819.1, 222 aa)
  octanoyl-[ACP] + L-lysyl-[protein] = N(6)-octanoyl-L-lysyl-[protein] + holo-[ACP] + H(+)
- LplA, Lipoate-protein ligase A (COG0095; EC 6.3.1.20): MAE_RS17825 (WP_012266812.1, 253 aa)
  L-lysyl-[lipoyl-carrier protein] + (R)-lipoate + ATP = N(6)-[(R)-lipoyl]-L-lysyl-[lipoyl-carrier protein] + AMP + diphosphate + H(+)
